Organism: Oidiodendron maius Zn. Proteins placed by automatic annotation (unreviewed entries).

Sub-pathway: phosphatidylglycerol from CDP-diacylglycerol
Step 1 of 2: CDP-diacylglycerol--glycerol-3-phosphate 1-phosphatidyltransferase (EC 2.7.8.5). Genes: OIDMADRAFT_135232 (A0A0C3CZ35)
  a CDP-1,2-diacyl-sn-glycerol + sn-glycerol 3-phosphate = a 1,2-diacyl-sn-glycero-3-phospho-(1'-sn-glycero-3'-phosphate) + CMP + H(+) [RHEA:12593]

Pathway: phosphatidylglycerol biosynthesis (phospholipid metabolism) in Oidiodendron maius Zn.
